Prephenate biosynthesis in Chamaesiphon polymorphus CCALA 037

Class: Metabolic intermediate biosynthesis. Proteins placed by automatic annotation (unreviewed entries).

Sub-pathway: prephenate from chorismate
Step 1 of 1: chorismate mutase (EC 5.4.99.5). Genes: aroH (C7B77_17560, A0A2T1GBG6)
  chorismate = prephenate [RHEA:13897]
